Lipopolysaccharide biosynthesis in Spirosoma sordidisoli

Class: Bacterial outer membrane biogenesis. Proteins placed by automatic annotation (unreviewed entries).

Member: 3-deoxy-8-phosphooctulonate synthase (EC 2.5.1.55). Genes: EQG79_22955 (A0A4Q2UGJ0)
  D-arabinose 5-phosphate + phosphoenolpyruvate + H2O = 3-deoxy-alpha-D-manno-2-octulosonate-8-phosphate + phosphate [RHEA:14053]
